Reactive oxygen species (ROS) homeostasis

Organism: Manihot esculenta
Source: Plant Reactome R-MES-9607141

Inferred computationally, by protein orthology, from the curated rice pathway; names of forms and residue numbers follow that pathway's proteins.

Parent pathway: Detoxification; Root angle formation: elongation and curvature response
Sub-pathways:
- Generation of superoxide radicals
- Removal of superoxide radicals

Genes (sub-pathways included) (18): LOC110604155, LOC110604156, LOC110604283, LOC110604383, LOC110608137, LOC110609718, LOC110612682, LOC110612716, LOC110618272, LOC110619237, LOC110620514, LOC110621319, LOC110621687, LOC110622733, LOC110625303, LOC110626416, LOC110628747, LOC110629060
Oryza sativa Japonica Group genes: CPK13, CPK5, RBOHE, RBOHF